One subsystem of EMBL GEMs Tomitella biformata AHU 1821, a genome-scale metabolic model of Tomitella biformata AHU 1821: 11 reactions and 7 genes.
The model file names no subsystems; reactions are grouped by the subsystem or pathway that their identifiers have in BiGG, VMH, KEGG or MetaCyc, so a group may be only a fragment of its pathway.

reaction | equation | compartment | EC | gene rule | PMID
Palmitoyl CoA desaturase  n C160CoA   n C161CoA | H+ + NADPH + O2 + Palmitoyl-CoA (n-C16:0CoA) => 2 H2O + Hexadecenoyl-CoA (n-C16:1CoA) + NADP+ | cytosol | 1.14.19.1 | WP_024793777.1 | -
Stearoyl CoA desaturase  n C180CoA   n C181CoA | H+ + NADPH + O2 + Stearoyl-CoA (n-C18:0CoA) => 2 H2O + NADP+ + Octadecenoyl-CoA (n-C18:1CoA) | cytosol | 1.14.19.1 | WP_024794206.1 | -
FAO10 | ATP + 9 CoA + 7 FAD + 8 H2O + 8 NAD+ + Octadecenoate (n-C18:1) => 9 Acetyl-CoA + AMP + 7 FADH2 + 8 H+ + 8 NADH + Diphosphate | cytosol | - | WP_024794711.1 and WP_024794712.1 and WP_024795874.1 and WP_024796600.1 | -
FAO11 | ATP + 8 CoA + 6 FAD + 7 H2O + Hexadecenoate (n-C16:1) + 7 NAD+ => 8 Acetyl-CoA + AMP + 6 FADH2 + 7 H+ + 7 NADH + Diphosphate | cytosol | - | WP_024794711.1 and WP_024794712.1 and WP_024795874.1 and WP_024796600.1 | -
Fatty acid synthase  n C140 | Dodecanoate (n-C12:0) + 3 H+ + Malonyl-CoA + 2 NADPH => CO2 + CoA + H2O + 2 NADP+ + Tetradecanoate (n-C14:0) | cytosol | 2.3.1.85 | WP_024795991.1 | -
Fatty acid oxidation (tetradecanoate) | ATP + 7 CoA + 6 FAD + 6 H2O + 6 NAD+ + Tetradecanoate (n-C14:0) => 7 Acetyl-CoA + AMP + 6 FADH2 + 6 H+ + 6 NADH + Diphosphate | cytosol | - | WP_024794711.1 and WP_024794712.1 and WP_024795874.1 and WP_024796600.1 | -
PLCD | H2O + Phosphatidyl 1D myo inositol => 1,2-Diacyl-sn-glycerol (dihexadecanoyl, n-C16:0) + H+ + 1D-myo-Inositol 1-phosphate | cytosol | - | - | -
PLIPA1E160 | H2O + Phosphatidylethanolamine (dihexadecanoyl, n-C16:0) => 2-Acyl-sn-glycero-3-phosphoethanolamine (n-C16:0) + H+ + Hexadecanoate (n-C16:0) | cytosol | 3.1.1.32 | - | -
Fatty acid oxidation (n-C16:0) | ATP + 8 CoA + 7 FAD + 7 H2O + Hexadecanoate (n-C16:0) + 7 NAD+ => 8 Acetyl-CoA + AMP + 7 FADH2 + 7 H+ + 7 NADH + Diphosphate | cytosol | - | WP_024794711.1 and WP_024794712.1 and WP_024795874.1 and WP_024796600.1 | -
PLIPA1E180 | H2O + Phosphatidylethanolamine (dioctadecanoyl, n-C18:0) => 2-Acyl-sn-glycero-3-phosphoethanolamine (n-C18:0) + H+ + Octadecanoate (n-C18:0) | cytosol | 3.1.1.32 | - | -
Fatty acid oxidation (octadecanoate) | ATP + 9 CoA + 8 FAD + 8 H2O + 8 NAD+ + Octadecanoate (n-C18:0) => 9 Acetyl-CoA + AMP + 8 FADH2 + 8 H+ + 8 NADH + Diphosphate | cytosol | - | WP_024794711.1 and WP_024794712.1 and WP_024795874.1 and WP_024796600.1 | -

Subsystem: Fatty Acid Metabolism